Pathway: Peptidoglycan biosynthesis - Pseudomonas defluvii
KEGG pathway pdeu00550
Organism: Pseudomonas defluvii (Prokaryotes > Bacteria > other Gammaproteobacteria > Pseudomonas)
Projected from a reference pathway through KEGG orthologs, so not all of it need apply to this organism.
Only part of this genome's gene assignments is listed here.
Class: Metabolism > Glycan biosynthesis and metabolism

Reactions:
* UDP-N-acetyl-alpha-D-glucosamine => UDP-N-acetyl-3-(1-carboxyvinyl)-D-glucosamine. Phosphoenolpyruvate + UDP-N-acetyl-alpha-D-glucosamine <=> UDP-N-acetyl-3-(1-carboxyvinyl)-D-glucosamine + Orthophosphate (R00660, EC 2.5.1.7). Catalysed by UDP-N-acetylglucosamine 1-carboxyvinyltransferase: murA (QEP73_09880).
* UDP-N-acetyl-3-(1-carboxyvinyl)-D-glucosamine => UDP-N-acetylmuramate. UDP-N-acetylmuramate + NAD+ <=> UDP-N-acetyl-3-(1-carboxyvinyl)-D-glucosamine + NADH + H+ (R03191, EC 1.3.1.98). Catalysed by UDP-N-acetylmuramate dehydrogenase: murB (QEP73_22105).
* UDP-N-acetylmuramate => UDP-N-acetylmuramoyl-L-alanine. ATP + UDP-N-acetylmuramate + L-Alanine <=> ADP + Orthophosphate + UDP-N-acetylmuramoyl-L-alanine (R03193, EC 6.3.2.8). Catalysed by UDP-N-acetylmuramate--alanine ligase: murC (QEP73_00515).
* UDP-N-acetylmuramoyl-L-alanine => UDP-N-acetylmuramoyl-L-alanyl-D-glutamate. ATP + UDP-N-acetylmuramoyl-L-alanine + D-Glutamate <=> ADP + Orthophosphate + UDP-N-acetylmuramoyl-L-alanyl-D-glutamate (R02783, EC 6.3.2.9). Catalysed by UDP-N-acetylmuramoylalanine--D-glutamate ligase: murD (QEP73_00530).
* UDP-N-acetylmuramoyl-L-alanyl-gamma-D-glutamyl-L-lysine + D-Alanyl-D-alanine => UDPMurNAc(oyl-L-Ala-D-gamma-Glu-L-Lys-D-Ala-D-Ala). ATP + UDP-N-acetylmuramoyl-L-alanyl-gamma-D-glutamyl-L-lysine + D-Alanyl-D-alanine <=> ADP + Orthophosphate + UDPMurNAc(oyl-L-Ala-D-gamma-Glu-L-Lys-D-Ala-D-Ala) (R04573, EC 6.3.2.10). Catalysed by UDP-N-acetylmuramoyl-tripeptide--D-alanyl-D-alanine ligase: murF (QEP73_00540).
* UDPMurNAc(oyl-L-Ala-D-gamma-Glu-L-Lys-D-Ala-D-Ala) + di-trans,poly-cis-Undecaprenyl phosphate => MurAc(oyl-L-Ala-D-gamma-Glu-L-Lys-D-Ala-D-Ala)-diphospho-undecaprenol. UDPMurNAc(oyl-L-Ala-D-gamma-Glu-L-Lys-D-Ala-D-Ala) + di-trans,poly-cis-Undecaprenyl phosphate <=> UMP + MurAc(oyl-L-Ala-D-gamma-Glu-L-Lys-D-Ala-D-Ala)-diphospho-undecaprenol (R05629, EC 2.7.8.13). Catalysed by phospho-N-acetylmuramoyl-pentapeptide-transferase: mraY (QEP73_00535).
* MurAc(oyl-L-Ala-D-gamma-Glu-L-Lys-D-Ala-D-Ala)-diphospho-undecaprenol => Undecaprenyl-diphospho-N-acetylmuramoyl-(N-acetylglucosamine)-L-alanyl-gamma-D-glutamyl-L-lysyl-D-alanyl-D-alanine. MurAc(oyl-L-Ala-D-gamma-Glu-L-Lys-D-Ala-D-Ala)-diphospho-undecaprenol + UDP-N-acetyl-alpha-D-glucosamine <=> Undecaprenyl-diphospho-N-acetylmuramoyl-(N-acetylglucosamine)-L-alanyl-gamma-D-glutamyl-L-lysyl-D-alanyl-D-alanine + UDP (R05662, EC 2.4.1.227). Catalysed by UDP-N-acetylglucosamine--N-acetylmuramyl-(pentapeptide) pyrophosphoryl-undecaprenol N-acetylglucosamine transferase: murG (QEP73_00520).
* UDP-N-acetylmuramoyl-L-alanyl-gamma-D-glutamyl-meso-2,6-diaminopimelate + D-Alanyl-D-alanine => UDP-N-acetylmuramoyl-L-alanyl-D-glutamyl-6-carboxy-L-lysyl-D-alanyl-D-alanine. ATP + UDP-N-acetylmuramoyl-L-alanyl-gamma-D-glutamyl-meso-2,6-diaminopimelate + D-Alanyl-D-alanine <=> ADP + Orthophosphate + UDP-N-acetylmuramoyl-L-alanyl-D-glutamyl-6-carboxy-L-lysyl-D-alanyl-D-alanine (R04617, EC 6.3.2.10). Catalysed by UDP-N-acetylmuramoyl-tripeptide--D-alanyl-D-alanine ligase: murF.
* UDP-N-acetylmuramoyl-L-alanyl-D-glutamyl-6-carboxy-L-lysyl-D-alanyl-D-alanine + di-trans,poly-cis-Undecaprenyl phosphate => Undecaprenyl-diphospho-N-acetylmuramoyl-L-alanyl-D-glutamyl-meso-2,6-diaminopimeloyl-D-alanyl-D-alanine. UDP-N-acetylmuramoyl-L-alanyl-D-glutamyl-6-carboxy-L-lysyl-D-alanyl-D-alanine + di-trans,poly-cis-Undecaprenyl phosphate <=> UMP + Undecaprenyl-diphospho-N-acetylmuramoyl-L-alanyl-D-glutamyl-meso-2,6-diaminopimeloyl-D-alanyl-D-alanine (R05630, EC 2.7.8.13). Catalysed by phospho-N-acetylmuramoyl-pentapeptide-transferase: mraY.
* Undecaprenyl-diphospho-N-acetylmuramoyl-L-alanyl-D-glutamyl-meso-2,6-diaminopimeloyl-D-alanyl-D-alanine => Undecaprenyl-diphospho-N-acetylmuramoyl-(N-acetylglucosamine)-L-alanyl-D-glutamyl-meso-2,6-diaminopimeloyl-D-alanyl-D-alanine. Undecaprenyl-diphospho-N-acetylmuramoyl-L-alanyl-D-glutamyl-meso-2,6-diaminopimeloyl-D-alanyl-D-alanine + UDP-N-acetyl-alpha-D-glucosamine <=> Undecaprenyl-diphospho-N-acetylmuramoyl-(N-acetylglucosamine)-L-alanyl-D-glutamyl-meso-2,6-diaminopimeloyl-D-alanyl-D-alanine + UDP (R05032, EC 2.4.1.227). Catalysed by UDP-N-acetylglucosamine--N-acetylmuramyl-(pentapeptide) pyrophosphoryl-undecaprenol N-acetylglucosamine transferase: murG.
* UDP-N-acetyl-3-(1-carboxyvinyl)-D-glucosamine => UDP-N-acetylmuramate. UDP-N-acetylmuramate + NADP+ <=> UDP-N-acetyl-3-(1-carboxyvinyl)-D-glucosamine + NADPH + H+ (R03192, EC 1.3.1.98). Catalysed by UDP-N-acetylmuramate dehydrogenase: murB.
* trans,trans-Farnesyl diphosphate => di-trans,poly-cis-Undecaprenyl diphosphate. trans,trans-Farnesyl diphosphate + 8 Isopentenyl diphosphate <=> di-trans,poly-cis-Undecaprenyl diphosphate + 8 Diphosphate (R06447, EC 2.5.1.31). Catalysed by undecaprenyl diphosphate synthase: uppS (QEP73_10590).

Other genes on the map:
* ftsW (QEP73_00525): peptidoglycan glycosyltransferase [K03588; EC 2.4.99.28]
* mtgA (QEP73_06715): peptidoglycan glycosyltransferase [K03814; EC 2.4.99.28]
* mrcB (QEP73_01255): penicillin-binding protein 1B [K05365; EC 2.4.99.28, 3.4.16.4]
* pbpC (QEP73_08195): penicillin-binding protein 1C [K05367; EC 2.4.99.28]
* mrdA (QEP73_02025): penicillin-binding protein 2 [K05515; EC 3.4.16.4]
* rodA (QEP73_02020): peptidoglycan glycosyltransferase [K05837; EC 2.4.99.28]
